Organism: Pacificispira spongiicola. Proteins placed by automatic annotation (unreviewed entries).

Sub-pathway: sirohydrochlorin from precorrin-2
Step 1 of 1: precorrin-2 dehydrogenase (EC 1.3.1.76). Genes: HH303_03380 (A0A7Y0HD75)
  precorrin-2 + NAD(+) = sirohydrochlorin + NADH + 2 H(+) [RHEA:15613]

Not placed at a step:
Other members. Genes: cobA (HH303_11280, A0A7Y0E0U7)

Pathway: siroheme biosynthesis (porphyrin-containing compound metabolism) in Pacificispira spongiicola.
